Organism: Coffea canephora
Source: MapMan bin assignment (PLAZA 5.0)

Genes assigned to this bin (1):
- Cc06_g15640

MapMan bin: Coenzyme metabolism > prenylquinone biosynthesis > accessory protein activities > accessory protein (COQ4)
Identifier: 7.8.5.1
Parent bin: Coenzyme metabolism > prenylquinone biosynthesis > accessory protein activities
